Gluconeogenesis in Kocuria rhizophila DC2201

Class: Carbohydrate biosynthesis. Proteins placed by automatic annotation (unreviewed entries).

Member: phosphoenolpyruvate carboxykinase (GTP) (EC 4.1.1.32). Genes: pckG (KRH_03260, B2GFU9)
  oxaloacetate + GTP = phosphoenolpyruvate + GDP + CO2 [RHEA:10388]
Member: fructose-bisphosphatase (EC 3.1.3.11). Genes: fbp (KRH_17560, B2GLM9)
  beta-D-fructose 1,6-bisphosphate + H2O = beta-D-fructose 6-phosphate + phosphate [RHEA:11064]
Member: triose-phosphate isomerase (EC 5.3.1.1). Genes: tpiA (KRH_12120, B2GH86)
  D-glyceraldehyde 3-phosphate = dihydroxyacetone phosphate [RHEA:18585]
Member: pyruvate carboxylase (EC 6.4.1.1). Genes: pyc (KRH_15040, B2GK06)
  hydrogencarbonate + pyruvate + ATP = oxaloacetate + ADP + phosphate + H(+) [RHEA:20844]
